One subsystem of EMBL GEMs Fabibacter pacificus CGMCC 1 12402, a genome-scale metabolic model of Fabibacter pacificus CGMCC 1 12402: 3 reactions and 4 genes.
The model file names no subsystems; reactions are grouped by the subsystem or pathway that their identifiers have in BiGG, VMH, KEGG or MetaCyc, so a group may be only a fragment of its pathway.

- ATP + Bicarbonate + Pyruvate -> ADP + H+ + Oxaloacetate + Phosphate in the cytosol. Pyruvate carboxylase (EC 6.4.1.1), encoded by accC [WP_090259373_1] or BMW98_RS17805 [WP_090260418_1].
- NAD+ + Dihydrolipoamide -> H+ + NADH + Lipoamide in the cytosol. Pyruvate dehydrogenase (dihydrolipoamide dehydrogenase) reversible (EC 1.8.1.4), encoded by lpdA [WP_090256332_1] or lpdA [WP_090256704_1].
- 2-Oxoglutarate + H+ + Lipoamide <-> CO2 + S Succinyldihydrolipoamide in the cytosol. Oxoglutarate dehydrogenase (lipoamide) (EC 1.2.4.2), encoded by BMW98_RS01925 [WP_090256706_1].

Genes: BMW98_RS01925, accC, BMW98_RS17805, lpdA

Subsystem: TCA cycle